Vesicle trafficking > Golgi-ER retrograde trafficking > Coat protein I (COPI) coatomer machinery > coat protein complex > cargo adaptor F-subcomplex > subunit beta
Carpinus fangiana, MapMan bin assignment (PLAZA 5.0)

Identifier: 22.2.1.1.4.1
Parent bin: Vesicle trafficking > Golgi-ER retrograde trafficking > Coat protein I (COPI) coatomer machinery > coat protein complex > cargo adaptor F-subcomplex

Genes assigned to this bin (3):
- Cfa002130
- Cfa008673
- Cfa026522
